Carbohydrate-active enzymes of one genome, by CAZy family (locus or protein name [GenBank protein]).
Glycoside Hydrolases (GH) in 56 proteins; GlycosylTransferases (GT) in 37 proteins; Carbohydrate Esterases (CE) in 1 proteins; Auxiliary Activitys (AA) in 1 proteins; Carbohydrate-Binding Modules (CBM) in 12 proteins

GH1 (10): Heal19_502697 [QKX11303.1]; Heal19_502610 [QKX11216.1]; Heal19_503041 [QKX11647.1]; Heal19_502693 [QKX11299.1]; Heal19_500223 [QKX08829.1]; Heal19_500222 [QKX08828.1]; Heal19_501838 [QKX10444.1]; Heal19_503145 [QKX11751.1]; Heal19_502694 [QKX11300.1]; Heal19_502175 [QKX10781.1]
GH2 (1): Heal19_502724 [QKX11330.1]
GH8 (1): Heal19_500077 [QKX08708.1]
GH13 (9): Heal19_502328 [QKX10934.1]; Heal19_502530 [QKX11136.1]; Heal19_500579 [QKX09185.1]; Heal19_502599 [QKX11205.1]; Heal19_502386 [QKX10992.1]; Heal19_502398 [QKX11004.1]; Heal19_502403 [QKX11009.1]; Heal19_502970 [QKX11576.1]; Heal19_502389 [QKX10995.1]
GH20 (1): Heal19_502595 [QKX11201.1]
GH25 (7): Heal19_501628 [QKX10234.1]; Heal19_501421 [QKX10027.1]; Heal19_501062 [QKX09668.1]; Heal19_503076 [QKX11682.1]; Heal19_500193 [QKX08800.1]; Heal19_502938 [QKX11544.1]; Heal19_500521 [QKX09127.1]
GH31 (1): Heal19_502686 [QKX11292.1]
GH32 (1): Heal19_502391 [QKX10997.1]
GH36 (1): Heal19_502722 [QKX11328.1]
GH38 (1): Heal19_502608 [QKX11214.1]
GH39 (1): Heal19_501605 [QKX10211.1]
GH42 (1): Heal19_502737 [QKX11343.1]
GH65 (5): Heal19_501097 [QKX09703.1]; Heal19_502396 [QKX11002.1]; Heal19_502690 (fragment) [QKX11296.1]; Heal19_502527 [QKX11133.1]; Heal19_502689 (fragment) [QKX11295.1]
GH73 (3): Heal19_503024 [QKX11630.1]; Heal19_500337 [QKX08943.1]; Heal19_501645 [QKX10251.1]
GH78 (2): Heal19_502733 [QKX11339.1]; Heal19_502735 [QKX11341.1]
GH85+CBM32 (1): Heal19_502395 [QKX11001.1]
GH92 (1): Heal19_502605 [QKX11211.1]
GH125 (1): Heal19_502607 [QKX11213.1]
GH170 (3): Heal19_500233 [QKX08839.1]; Heal19_502341 [QKX10947.1]; Heal19_502698 [QKX11304.1]
GHnc (1): Heal19_502931 [QKX11537.1]
GT2 (12): Heal19_501602 [QKX10208.1]; Heal19_500807 [QKX09413.1]; Heal19_500218 [QKX08824.1]; Heal19_502199 [QKX10805.1]; Heal19_501277 [QKX09883.1]; Heal19_500278 [QKX08884.1]; Heal19_502322 [QKX10928.1]; Heal19_500783 [QKX09389.1]; Heal19_500076 [QKX08707.1]; Heal19_501007 [QKX09613.1]; Heal19_501364 [QKX09970.1]; Heal19_500746 [QKX09352.1]
GT4 (14): Heal19_500781 [QKX09387.1]; Heal19_501545 [QKX10151.1]; Heal19_500164 [QKX08771.1]; Heal19_501586 [QKX10192.1]; Heal19_501523 [QKX10129.1]; Heal19_500780 [QKX09386.1]; Heal19_500327 [QKX08933.1]; Heal19_501603 [QKX10209.1]; Heal19_501546 [QKX10152.1]; Heal19_500453 [QKX09059.1]; Heal19_501590 [QKX10196.1]; Heal19_500165 [QKX08772.1]; Heal19_501522 [QKX10128.1]; Heal19_501529 [QKX10135.1]
GT5 (1): Heal19_502532 [QKX11138.1]
GT26 (1): Heal19_502078 [QKX10684.1]
GT28 (1): Heal19_500703 [QKX09309.1]
GT35 (1): Heal19_502531 [QKX11137.1]
GT51 (2): Heal19_501388 [QKX09994.1]; Heal19_501077 [QKX09683.1]
GT101 (1): Heal19_501601 [QKX10207.1]
GT111 (1): Heal19_501604 [QKX10210.1]
GT119 (3): Heal19_500749 [QKX09355.1]; Heal19_500558 [QKX09164.1]; Heal19_500802 [QKX09408.1]
CE9 (1): Heal19_502080 [QKX10686.1]
AA10 (1): Heal19_501125 [QKX09731.1]
CBM34+GH13 (1): Heal19_500242 [QKX08848.1]
CBM48+GH13 (1): Heal19_502535 [QKX11141.1]
CBM50 (6): Heal19_502289 [QKX10895.1]; Heal19_502775 [QKX11381.1]; Heal19_502290 [QKX10896.1]; Heal19_500162 [QKX08769.1]; Heal19_500161 [QKX08768.1]; Heal19_500960 [QKX09566.1]
CBM50+CBM50 (1): Heal19_500729 [QKX09335.1]
CBM50+GHnc (2): Heal19_503141 [QKX11747.1]; Heal19_503142 [QKX11748.1]

The entry described above is Lactiplantibacillus plantarum Heal19.